Organism: Cryobacterium ruanii. Proteins placed by automatic annotation (unreviewed entries).

Member: pyridoxal 5'-phosphate synthase (glutamine hydrolyzing) (EC 4.3.3.6). Genes: pdxS (E3T47_05055, A0A4R9AQG2)
  aldehydo-D-ribose 5-phosphate + D-glyceraldehyde 3-phosphate + L-glutamine = pyridoxal 5'-phosphate + L-glutamate + phosphate + 3 H2O + H(+) [RHEA:31507]
Member: pyridoxal 5'-phosphate synthase (glutamine hydrolyzing) (EC 4.3.3.6); glutaminase (EC 3.5.1.2). Genes: pdxT (E3T47_05050, A0A4R9AQM6)
  aldehydo-D-ribose 5-phosphate + D-glyceraldehyde 3-phosphate + L-glutamine = pyridoxal 5'-phosphate + L-glutamate + phosphate + 3 H2O + H(+) [RHEA:31507]
  L-glutamine + H2O = L-glutamate + NH4(+) [RHEA:15889]

Pathway: pyridoxal 5'-phosphate biosynthesis (cofactor biosynthesis) in Cryobacterium ruanii.
